7,8-dihydroneopterin triphosphate biosynthesis in Sphingomonas aerophila

Class: Cofactor biosynthesis. Proteins placed by automatic annotation (unreviewed entries).

Sub-pathway: 7,8-dihydroneopterin triphosphate from GTP
Step 1 of 1: GTP cyclohydrolase I (EC 3.5.4.16). Genes: folE (FHS94_002347, A0A7W9BE81)
  GTP + H2O = 7,8-dihydroneopterin 3'-triphosphate + formate + H(+) [RHEA:17473]
